UMP biosynthesis via salvage pathway in Oryza meridionalis

Class: Pyrimidine metabolism. Proteins placed by automatic annotation (unreviewed entries).

Sub-pathway: UMP from uridine
Step 1 of 1: uridine/cytidine kinase (EC 2.7.1.48). Genes: OMERI02G01180 (A0A0E0CE53), OMERI07G04840 (A0A0E0E8Q0)
  uridine + ATP = UMP + ADP + H(+) [RHEA:16825]
  cytidine + ATP = CMP + ADP + H(+) [RHEA:24674]
Step 1 of 1: uridine/cytidine kinase (EC 2.7.1.48). Genes: OMERI11G08080 (A0A0E0F4K1)
  cytidine + ATP = CMP + ADP + H(+) [RHEA:24674]
  uridine + ATP = UMP + ADP + H(+) [RHEA:16825]

Not placed at a step:
Other members. Genes: OMERI05G16500 (A0A0E0DSC9)
